# Lipid metabolism > lipid degradation > phospholipase activities > phospholipase A2 activities > phospholipase A2 (pPLA2-II)

Organism: Anthoceros agrestis
Source: MapMan bin assignment (PLAZA 5.0)

Genes assigned to this bin (1):
- AagrBONN_evm.TU.Sc2ySwM_344.1478

Identifier: 5.7.2.2.3
Parent bin: Lipid metabolism > lipid degradation > phospholipase activities > phospholipase A2 activities
